Organism: Corynebacterium kutscheri. Proteins placed by automatic annotation (unreviewed entries).

Member: D-alanine--D-alanine ligase (EC 6.3.2.4). Genes: ddl (UL82_04355, A0A0F6TCV1)
  2 D-alanine + ATP = D-alanyl-D-alanine + ADP + phosphate + H(+) [RHEA:11224]
Member: UDP-N-acetylmuramate dehydrogenase (EC 1.3.1.98). Genes: murB2 (UL82_01175, A0A0F6QYB3)
  UDP-N-acetyl-alpha-D-muramate + NADP(+) = UDP-N-acetyl-3-O-(1-carboxyvinyl)-alpha-D-glucosamine + NADPH + H(+) [RHEA:12248]
Member: glutamate racemase (EC 5.1.1.3). Genes: murI (UL82_03115, A0A0F6R162)
  L-glutamate = D-glutamate [RHEA:12813]
Member: UDP-N-acetylmuramoyl-L-alanine--D-glutamate ligase (EC 6.3.2.9). Genes: murD (UL82_06985, A0A0F6R075)
  UDP-N-acetyl-alpha-D-muramoyl-L-alanine + D-glutamate + ATP = UDP-N-acetyl-alpha-D-muramoyl-L-alanyl-D-glutamate + ADP + phosphate + H(+) [RHEA:16429]
Member: UDP-N-acetylglucosamine 1-carboxyvinyltransferase (EC 2.5.1.7). Genes: murA (UL82_02955, A0A0F6QZM5)
  phosphoenolpyruvate + UDP-N-acetyl-alpha-D-glucosamine = UDP-N-acetyl-3-O-(1-carboxyvinyl)-alpha-D-glucosamine + phosphate [RHEA:18681]
Member: UDP-N-acetylmuramate--L-alanine ligase (EC 6.3.2.8). Genes: murC (UL82_06970, A0A0F6TDT4)
  UDP-N-acetyl-alpha-D-muramate + L-alanine + ATP = UDP-N-acetyl-alpha-D-muramoyl-L-alanine + ADP + phosphate + H(+) [RHEA:23372]
Member: UDP-N-acetylmuramoyl-L-alanyl-D-glutamate--2,6-diaminopimelate ligase (EC 6.3.2.13). Genes: murE (UL82_07000, A0A0F6R0Y9)
  UDP-N-acetyl-alpha-D-muramoyl-L-alanyl-D-glutamate + meso-2,6-diaminopimelate + ATP = UDP-N-acetyl-alpha-D-muramoyl-L-alanyl-gamma-D-glutamyl-meso-2,6-diaminopimelate + ADP + phosphate + H(+) [RHEA:23676]
Member: peptidoglycan glycosyltransferase (EC 2.4.99.28). Genes: UL82_06980 (A0A0F6TE60)
  [GlcNAc-(1->4)-Mur2Ac(oyl-L-Ala-gamma-D-Glu-L-Lys-D-Ala-D-Ala)](n)-di-trans,octa-cis-undecaprenyl diphosphate + beta-D-GlcNAc-(1->4)-Mur2Ac(oyl-L-Ala-gamma-D-Glu-L-Lys-D-Ala-D-Ala)-di-trans,octa-cis-undecaprenyl diphosphate = [GlcNAc-(1->4)-Mur2Ac(oyl-L-Ala-gamma-D-Glu-L-Lys-D-Ala-D-Ala)](n+1)-di-trans,octa-cis-undecaprenyl diphosphate + di-trans,octa-cis-undecaprenyl diphosphate + H(+) [RHEA:23708]
Member: UDP-N-acetylmuramoyl-tripeptide--D-alanyl-D-alanine ligase (EC 6.3.2.10). Genes: murF (UL82_06995, A0A0F6TDV7)
  D-alanyl-D-alanine + UDP-N-acetyl-alpha-D-muramoyl-L-alanyl-gamma-D-glutamyl-meso-2,6-diaminopimelate + ATP = UDP-N-acetyl-alpha-D-muramoyl-L-alanyl-gamma-D-glutamyl-meso-2,6-diaminopimeloyl-D-alanyl-D-alanine + ADP + phosphate + H(+) [RHEA:28374]
Member: phospho-N-acetylmuramoyl-pentapeptide-transferase (EC 2.7.8.13). Genes: mraY (UL82_06990, A0A0F6R2C5)
  UDP-N-acetyl-alpha-D-muramoyl-L-alanyl-gamma-D-glutamyl-meso-2,6-diaminopimeloyl-D-alanyl-D-alanine + di-trans,octa-cis-undecaprenyl phosphate = di-trans,octa-cis-undecaprenyl diphospho-N-acetyl-alpha-D-muramoyl-L-alanyl-D-glutamyl-meso-2,6-diaminopimeloyl-D-alanyl-D-alanine + UMP [RHEA:28386]
Member: undecaprenyldiphospho-muramoylpentapeptide beta-N-acetylglucosaminyltransferase (EC 2.4.1.227). Genes: murG (UL82_06975, A0A0F6R0Y5)
  di-trans,octa-cis-undecaprenyl diphospho-N-acetyl-alpha-D-muramoyl-L-alanyl-D-glutamyl-meso-2,6-diaminopimeloyl-D-alanyl-D-alanine + UDP-N-acetyl-alpha-D-glucosamine = di-trans,octa-cis-undecaprenyl diphospho-[N-acetyl-alpha-D-glucosaminyl-(1->4)]-N-acetyl-alpha-D-muramoyl-L-alanyl-D-glutamyl-meso-2,6-diaminopimeloyl-D-alanyl-D-alanine + UDP + H(+) [RHEA:31227]
Member: lipid II isoglutaminyl synthase (glutamine-hydrolyzing) (EC 6.3.5.13); glutaminase (EC 3.5.1.2). Genes: gatD (UL82_00745, A0A0F6R0F7)
  beta-D-GlcNAc-(1->4)-Mur2Ac(oyl-L-Ala-gamma-D-Glu-L-Lys-D-Ala-D-Ala)-di-trans,octa-cis-undecaprenyl diphosphate + L-glutamine + ATP + H2O = beta-D-GlcNAc-(1->4)-Mur2Ac(oyl-L-Ala-D-isoglutaminyl-L-Lys-D-Ala-D-Ala)-di-trans,octa-cis-undecaprenyl diphosphate + L-glutamate + ADP + phosphate + H(+) [RHEA:57928]
  L-glutamine + H2O = L-glutamate + NH4(+) [RHEA:15889]
Member: lipid II isoglutaminyl synthase (glutamine-hydrolyzing) (EC 6.3.5.13). Genes: murT (UL82_00750, A0A0F6TCH2)
  beta-D-GlcNAc-(1->4)-Mur2Ac(oyl-L-Ala-gamma-D-Glu-L-Lys-D-Ala-D-Ala)-di-trans,octa-cis-undecaprenyl diphosphate + L-glutamine + ATP + H2O = beta-D-GlcNAc-(1->4)-Mur2Ac(oyl-L-Ala-D-isoglutaminyl-L-Lys-D-Ala-D-Ala)-di-trans,octa-cis-undecaprenyl diphosphate + L-glutamate + ADP + phosphate + H(+) [RHEA:57928]
  beta-D-GlcNAc-(1->4)-Mur2Ac(oyl-L-Ala-gamma-D-Glu-L-Lys-D-Ala-D-Ala)-di-trans,octa-cis-undecaprenyl diphosphate + ATP = beta-D-GlcNAc-(1->4)-Mur2Ac(oyl-L-Ala-gamma-D-O-P-Glu-L-Lys-D-Ala-D-Ala)-di-trans,octa-cis-undecaprenyl diphosphate + ADP [RHEA:59488]
  beta-D-GlcNAc-(1->4)-Mur2Ac(oyl-L-Ala-gamma-D-O-P-Glu-L-Lys-D-Ala-D-Ala)-di-trans,octa-cis-undecaprenyl diphosphate + NH4(+) = beta-D-GlcNAc-(1->4)-Mur2Ac(oyl-L-Ala-D-isoglutaminyl-L-Lys-D-Ala-D-Ala)-di-trans,octa-cis-undecaprenyl diphosphate + phosphate + H(+) [RHEA:57932]
Other members. Genes: UL82_01840 (A0A0F6R0Q5), UL82_03225 (A0A0F6R187)

Pathway: peptidoglycan biosynthesis (cell wall biogenesis) in Corynebacterium kutscheri.
